One subsystem of 2850322.3 (emmamglass/ProbioticsAndWomensHealth), a genome-scale metabolic model of Diplocloster modestus: 32 reactions and 82 genes.
The model file names no subsystems; reactions are grouped by the subsystem or pathway that their identifiers have in BiGG, VMH, KEGG or MetaCyc, so a group may be only a fragment of its pathway.
Identifiers like psub:Pelsub_P0894 are KEGG genes, often of other species, which seem to stand in for this genome's matching genes.

- 3-Phosphoglycerate + ATP <-> 1,3-Bisphospho-D-glycerate + ADP in the cytosol. 3-PGK (EC 2.7.2.3), encoded by psub:Pelsub_P0894 or acac:EYQ97_10675 or dsd:GD606_04755.
- NAD + Phosphate + Glyceraldehyde3-phosphate <-> NADH + H+ + 1,3-Bisphospho-D-glycerate in the cytosol. 3-phosphoglyceraldehyde dehydrogenase (EC 1.2.1.12, 1.2.1.59), encoded by psub:Pelsub_P0893 or emt:CPZ25_016405.
- NADP + Phosphate + Glyceraldehyde3-phosphate <-> NADPH + H+ + 1,3-Bisphospho-D-glycerate in the cytosol. 1.2.1.13-RXN (EC 1.2.1.59), encoded by psub:Pelsub_P0893.
- Salicin-6P + H2O <-> Saligenin + beta-D-Glucose 6-phosphate in the cytosol. Salicin 6-phosphate glucohydrolase (EC 3.2.1.86), encoded by csr:Cspa_c17480 or erm:EYR00_10095 or anr:Ana3638_01210 or cthd:CDO33_06940.
- beta-D-Glucose + ATP <-> beta-D-Glucose 6-phosphate + ADP + H+ in the cytosol. Glucokinase (EC 2.7.1.1, 2.7.1.2), encoded by tit:Thit_0984 or vne:CFK40_03670 or upv:EJN92_03410 or plw:D5F53_09795 or cbe:Cbei_4565 or blab:EYS05_10340 or cth:Cthe_0390 or mnr:ACZ75_24340 or aqt:FN924_15425 or csh:Closa_0073 or gym:GYMC10_4090 or bip:Bint_1051 or cpy:Cphy_3573 or ibu:IB211_03151.
- Arbutin-6P + H2O <-> Quinol + beta-D-Glucose 6-phosphate in the cytosol. Arbutin 6-phosphate glucohydrolase (EC 3.2.1.86), encoded by csr:Cspa_c17480 or erm:EYR00_10095 or anr:Ana3638_01210 or cthd:CDO33_06940.
- D-glucose-6-phosphate <-> beta-D-Glucose 6-phosphate in the cytosol. Glucose-6-Phosphate Isomerase (EC 5.1.3.15, 5.3.1.9), encoded by rgn:RGna_11075 or lkl:DKL58_07355.
- beta-D-Glucose 6-phosphate <-> D-fructose-6-phosphate in the cytosol. Glucose-6-Phosphate Isomerase (EC 5.3.1.9), encoded by rgn:RGna_11075 or lkl:DKL58_07355.
- ADP + beta-D-Glucose <-> AMP + 2 H+ + beta-D-Glucose 6-phosphate in the cytosol. Adp:D-Glucose 6-Phosphotransferase (EC 2.7.1.147), encoded by tco:Theco_1176.
- D-Glucose <-> beta-D-Glucose in the cytosol. Aldose 1-epimerase (EC 5.1.3.3), encoded by cbol:CGC65_15815 or csh:Closa_1873 or synp:Syn7502_02178.
- Glucose-1-phosphate <-> D-glucose-6-phosphate in the cytosol. Phosphoglucomutase (EC 5.4.2.2, 5.4.2.5), encoded by salx:SALLE_v1c03860 or caw:Q783_06905 or blau:DQQ01_13650.
- H2O + Glucose-1-phosphate -> Phosphate + ALPHA-D-GLUCOSE in the cytosol. Alpha-D-Glucose-1-Phosphate Phosphohydrolase (EC 3.1.3.10), encoded by cbe:Cbei_4415.
- ATP + ALPHA-D-GLUCOSE <-> 6-O-phosphonato-alpha-D-glucopyranose + ADP + H+ in the cytosol. ATP:alpha-D-glucose 6-phosphotransferase (EC 2.7.1.1, 2.7.1.2), encoded by tit:Thit_0984 or vne:CFK40_03670 or upv:EJN92_03410 or plw:D5F53_09795 or cbe:Cbei_4565 or blab:EYS05_10340 or cth:Cthe_0390 or mnr:ACZ75_24340 or aqt:FN924_15425 or csh:Closa_0073 or gym:GYMC10_4090 or bip:Bint_1051 or cpy:Cphy_3573 or ibu:IB211_03151.
- 6-O-phosphonato-alpha-D-glucopyranose <-> 6-O-phosphonato-beta-D-fructofuranose in the cytosol. RXN-6182 (EC 5.3.1.9), encoded by rgn:RGna_11075 or lkl:DKL58_07355.
- ATP + 6-O-phosphonato-beta-D-fructofuranose <-> 1,6-di-O-phosphonato-beta-D-fructofuranose + ADP + H+ in the cytosol. 6-phosphofructokinase (EC 2.7.1.11), encoded by rix:RO1_25700 or rim:ROI_40970 or bprs:CK3_24450.
- 1,6-di-O-phosphonato-beta-D-fructofuranose <-> Glycerone-phosphate + Glyceraldehyde3-phosphate in the cytosol. 1,6-Diphosphofructose aldolase (EC 4.1.2.13), encoded by anr:Ana3638_07130 or pgm:PGRAT_23520 or emt:CPZ25_010070 or cmiu:B1H56_08575 or bprl:CL2_01640 or vhr:AL538_00170 or abao:BEQ56_00885.
- Glyceraldehyde3-phosphate <-> Glycerone-phosphate in the cytosol. Triosephosphate Isomerase (EC 5.3.1.1), encoded by cbol:CGC65_10415 or bsun:A4G13_02925 or acac:EYQ97_01095.
- H2O + 1,6-di-O-phosphonato-beta-D-fructofuranose <-> Phosphate + 6-O-phosphonato-beta-D-fructofuranose in the cytosol. D-fructose 1,6-diphosphatase (EC 3.1.3.11), encoded by rix:RO1_05570.
- ADP + 6-O-phosphonato-beta-D-fructofuranose <-> AMP + 2 H+ + 1,6-di-O-phosphonato-beta-D-fructofuranose in the cytosol. Adp:D-Fructose-6-Phosphate 1-Phosphotransferase (EC 2.7.1.146), encoded by tco:Theco_1176.
- ADP + ALPHA-D-GLUCOSE <-> AMP + 2 H+ + 6-O-phosphonato-alpha-D-glucopyranose in the cytosol. ADP:D-glucose 6-phosphotransferase (EC 2.7.1.147), encoded by tco:Theco_1176.
- Oxaloacetate + ITP -> CO2 + Phosphoenolpyruvate + IDP in the cytosol. Itp:Oxaloacetate Carboxy-Lyase (Adding Itp; Phosphoenolpyruvate-Forming) (EC 4.1.1.32), encoded by tbz:BK011_03200.
- ADP + Phosphoenolpyruvate + H+ <-> ATP + Pyruvate in the cytosol. ATP:pyruvate 2-O-phosphotransferase (EC 2.7.1.40), encoded by mlp:MLM_2537 or csci:HDCHBGLK_02898 or cpy:Cphy_0741.
- Pyruvate + 2 Oxidizedferredoxin + CoA <-> 2 Reducedferredoxin + CO2 + Acetyl-CoA + H+ in the cytosol. pyruvate synthase (EC 1.2.7.-, 1.2.7.1), encoded by hsd:SD1D_1799 or bpro:PMF13cell1_02032 or dsd:GD606_17910 or byl:A4V09_15255 or tpt:Tpet_1046 or mta:Moth_0378 or cbol:CGC65_18970 or cbol:CGC65_18955.
- Pyruvate + TPP + H+ -> CO2 + 2-Hydroxyethyl-ThPP in the cytosol. pyruvate dehydrogenase E1 component alpha subunit (EC 1.2.4.1, 2.2.1.6, 4.1.1.1), encoded by bpb:bpr_I1658 or ruk:A4V00_18185 or satk:SA2016_2439 or ruk:A4V00_18180 or byl:A4V09_04165.
- 2-Phospho-D-glycerate <-> H2O + Phosphoenolpyruvate in the cytosol. 14-3-2-protein (EC 4.2.1.11), encoded by bue:BRPE67_BCDS10780 or bpro:PMF13cell1_04651.
- Oxaloacetate + GTP <-> CO2 + GDP + Phosphoenolpyruvate in the cytosol. Gtp:Oxaloacetate Carboxy-Lyase (Adding Gtp;Phosphoenolpyruvate-Forming) (EC 4.1.1.32), encoded by tbz:BK011_03200.
- ATP + Oxaloacetate <-> ADP + CO2 + Phosphoenolpyruvate in the cytosol. ATP:oxaloacetate carboxy-lyase (transphosphorylating) (EC 4.1.1.49), encoded by byl:A4V09_08415 or cbol:CGC65_12100.
- 3-Phosphoglycerate <-> 2-Phospho-D-glycerate in the cytosol. 2-Phospho-D-glycerate 2,3-phosphomutase (EC 5.4.2.1, 5.4.2.11, 5.4.2.12), encoded by blau:DQQ01_06245 or bpro:PMF13cell1_00910.
- Dihydrolipoamide-E + NAD <-> Enzyme N6-(lipoyl)lysine + NADH + H+ in the cytosol. Enzyme N6-(Dihydrolipoyl)Lysine:Nad+ Oxidoreductase; Dihydrolipoyl Dehydrogenase (EC 1.8.1.4), encoded by lacy:A4V08_18425.
- ATP + CoA + Acetate -> PPi + AMP + Acetyl-CoA + H+ in the cytosol. Acetyl-Coa Synthetase (EC 6.2.1.1), encoded by msv:Mesil_1587.
- Ethanol + NAD <-> Acetaldehyde + NADH + H+ in the cytosol. ALCOHOL-DEHYDROG-RXN (EC 1.1.1.1, 1.1.1.71), encoded by sth:STH2049 or bfr:BF1290 or toc:Toce_0214 or sbu:SpiBuddy_2716 or fsu:Fisuc_1458 or pasa:BAOM_1155 or csci:HDCHBGLK_00499 or rrs:RoseRS_3921 or bpw:WESB_2104.
- NADPH + H+ + Acetaldehyde <-> NADP + Ethanol in the cytosol. ALCD2y (EC 1.1.1.2, 1.1.1.71), encoded by cdy:F3K33_18785.

Genes: psub:Pelsub_P0894, acac:EYQ97_10675, dsd:GD606_04755, hsd:SD1D_1799, bpro:PMF13cell1_02032, dsd:GD606_17910, byl:A4V09_15255, tpt:Tpet_1046, mta:Moth_0378, cbol:CGC65_18970, cbol:CGC65_18955, mlp:MLM_2537, csci:HDCHBGLK_02898, cpy:Cphy_0741, sth:STH2049, bfr:BF1290, toc:Toce_0214, sbu:SpiBuddy_2716, fsu:Fisuc_1458, pasa:BAOM_1155, csci:HDCHBGLK_00499, rrs:RoseRS_3921, bpw:WESB_2104, tit:Thit_0984, vne:CFK40_03670, upv:EJN92_03410, plw:D5F53_09795, cbe:Cbei_4565, blab:EYS05_10340, cth:Cthe_0390, mnr:ACZ75_24340, aqt:FN924_15425, csh:Closa_0073, gym:GYMC10_4090, bip:Bint_1051, cpy:Cphy_3573, ibu:IB211_03151, bpb:bpr_I1658, ruk:A4V00_18185, satk:SA2016_2439, ruk:A4V00_18180, byl:A4V09_04165, rix:RO1_25700, rim:ROI_40970, bprs:CK3_24450, csr:Cspa_c17480, erm:EYR00_10095, anr:Ana3638_01210, cthd:CDO33_06940, anr:Ana3638_07130, pgm:PGRAT_23520, emt:CPZ25_010070, cmiu:B1H56_08575, bprl:CL2_01640, vhr:AL538_00170, abao:BEQ56_00885, psub:Pelsub_P0893, emt:CPZ25_016405, rgn:RGna_11075, lkl:DKL58_07355, cbol:CGC65_15815, csh:Closa_1873, synp:Syn7502_02178, salx:SALLE_v1c03860, caw:Q783_06905, blau:DQQ01_13650, bue:BRPE67_BCDS10780, bpro:PMF13cell1_04651, cbol:CGC65_10415, bsun:A4G13_02925, acac:EYQ97_01095, cbe:Cbei_4415, tbz:BK011_03200, blau:DQQ01_06245, bpro:PMF13cell1_00910, lacy:A4V08_18425, msv:Mesil_1587, cdy:F3K33_18785, byl:A4V09_08415, cbol:CGC65_12100, rix:RO1_05570, tco:Theco_1176

Subsystem: Glycolysis / Gluconeogenesis